# Protein biosynthesis > mRNA quality control > NMD Nonsense-Mediated Decay > co-effector protein (UPF3)

Organism: Sequoiadendron giganteum
Source: MapMan bin assignment (PLAZA 5.0)

Genes assigned to this bin (2):
- SEGI_14492
- SEGI_13151

Identifier: 17.3.2.5
Parent bin: Protein biosynthesis > mRNA quality control > NMD Nonsense-Mediated Decay
